Fatty acid oxidation in Psychrobacter glaciei
Subsystem of Psychrobacter_glaciei_S31_bc26_testmultiplegenomes (TheMEMOLab/SalmonMicrobialGenomeAtlas_SMGA), a genome-scale metabolic model of Psychrobacter glaciei. It holds 14 reactions and 11 genes.

1. acetyl-CoA C-acyltransferase (butanoyl-CoA) (r), EC 2.3.1.16, 2.3.1.9
   Acetyl-CoA + Butanoyl-CoA ⇌ 3-Oxohexanoyl-CoA + CoA  (cytosol)
   Genes: (Psychrobacter_glaciei_S31_bc26__testmultiplegenomes.RAST.CDS.2369 or Psychrobacter_glaciei_S31_bc26__testmultiplegenomes.RAST.CDS.920 or Psychrobacter_glaciei_S31_bc26__testmultiplegenomes.RAST.CDS.155 or Psychrobacter_glaciei_S31_bc26__testmultiplegenomes.RAST.CDS.1070) or (Psychrobacter_glaciei_S31_bc26__testmultiplegenomes.RAST.CDS.1390 or Psychrobacter_glaciei_S31_bc26__testmultiplegenomes.RAST.CDS.1624 or Psychrobacter_glaciei_S31_bc26__testmultiplegenomes.RAST.CDS.920 or Psychrobacter_glaciei_S31_bc26__testmultiplegenomes.RAST.CDS.2369)

2. acetyl-CoA C-acyltransferase (hexanoyl-CoA) (r), EC 2.3.1.9
   Acetyl-CoA + Hexanoyl-CoA (n-C6:0CoA) ⇌ 3-Oxooctanoyl-CoA + CoA  (cytosol)
   Genes: Psychrobacter_glaciei_S31_bc26__testmultiplegenomes.RAST.CDS.1070 or Psychrobacter_glaciei_S31_bc26__testmultiplegenomes.RAST.CDS.2369 or Psychrobacter_glaciei_S31_bc26__testmultiplegenomes.RAST.CDS.920 or Psychrobacter_glaciei_S31_bc26__testmultiplegenomes.RAST.CDS.155

3. acetyl-CoA C-acyltransferase (octanoyl-CoA) (r), EC 2.3.1.16, 2.3.1.9
   Acetyl-CoA + Octanoyl-CoA (n-C8:0CoA) ⇌ 3-Oxodecanoyl-CoA + CoA  (cytosol)
   Genes: (Psychrobacter_glaciei_S31_bc26__testmultiplegenomes.RAST.CDS.1070 or Psychrobacter_glaciei_S31_bc26__testmultiplegenomes.RAST.CDS.155 or Psychrobacter_glaciei_S31_bc26__testmultiplegenomes.RAST.CDS.920 or Psychrobacter_glaciei_S31_bc26__testmultiplegenomes.RAST.CDS.2369) or (Psychrobacter_glaciei_S31_bc26__testmultiplegenomes.RAST.CDS.155 or Psychrobacter_glaciei_S31_bc26__testmultiplegenomes.RAST.CDS.920 or Psychrobacter_glaciei_S31_bc26__testmultiplegenomes.RAST.CDS.2369 or Psychrobacter_glaciei_S31_bc26__testmultiplegenomes.RAST.CDS.1070)

4. acetyl-CoA C-acyltransferase (decanoyl-CoA) (r), EC 2.3.1.9
   Acetyl-CoA + Decanoyl-CoA (n-C10:0CoA) ⇌ 3-Oxododecanoyl-CoA + CoA  (cytosol)
   Genes: (Psychrobacter_glaciei_S31_bc26__testmultiplegenomes.RAST.CDS.2369 or Psychrobacter_glaciei_S31_bc26__testmultiplegenomes.RAST.CDS.920 or Psychrobacter_glaciei_S31_bc26__testmultiplegenomes.RAST.CDS.155 or Psychrobacter_glaciei_S31_bc26__testmultiplegenomes.RAST.CDS.1070) or (Psychrobacter_glaciei_S31_bc26__testmultiplegenomes.RAST.CDS.2369 or Psychrobacter_glaciei_S31_bc26__testmultiplegenomes.RAST.CDS.920 or Psychrobacter_glaciei_S31_bc26__testmultiplegenomes.RAST.CDS.155 or Psychrobacter_glaciei_S31_bc26__testmultiplegenomes.RAST.CDS.1070)

5. acetyl-CoA C-acyltransferase (dodecanoyl-CoA) (r), EC 2.3.1.16, 2.3.1.9
   Acetyl-CoA + Dodecanoyl-CoA (n-C12:0CoA) ⇌ 3-Oxotetradecanoyl-CoA + CoA  (cytosol)
   Genes: (Psychrobacter_glaciei_S31_bc26__testmultiplegenomes.RAST.CDS.2369 or Psychrobacter_glaciei_S31_bc26__testmultiplegenomes.RAST.CDS.155 or Psychrobacter_glaciei_S31_bc26__testmultiplegenomes.RAST.CDS.920 or Psychrobacter_glaciei_S31_bc26__testmultiplegenomes.RAST.CDS.1070) or (Psychrobacter_glaciei_S31_bc26__testmultiplegenomes.RAST.CDS.1070 or Psychrobacter_glaciei_S31_bc26__testmultiplegenomes.RAST.CDS.155 or Psychrobacter_glaciei_S31_bc26__testmultiplegenomes.RAST.CDS.920 or Psychrobacter_glaciei_S31_bc26__testmultiplegenomes.RAST.CDS.2369)

6. acetyl-CoA C-acyltransferase (tetradecanoyl-CoA) (r), EC 2.3.1.155, 2.3.1.16, 2.3.1.9
   Acetyl-CoA + Tetradecanoyl-CoA (n-C14:0CoA) ⇌ 3-oxopalmitoyl-CoA(4-) + CoA  (cytosol)
   Genes: Psychrobacter_glaciei_S31_bc26__testmultiplegenomes.RAST.CDS.1070 or Psychrobacter_glaciei_S31_bc26__testmultiplegenomes.RAST.CDS.2369 or Psychrobacter_glaciei_S31_bc26__testmultiplegenomes.RAST.CDS.155 or Psychrobacter_glaciei_S31_bc26__testmultiplegenomes.RAST.CDS.920

7. Acetyl Coenzyme A Carboxylase, EC 6.4.1.2
   Acetyl-CoA + ATP + Bicarbonate → ADP + H+ + Malonyl-CoA + phosphate  (cytosol)
   Genes: Psychrobacter_glaciei_S31_bc26__testmultiplegenomes.RAST.CDS.2508 or Psychrobacter_glaciei_S31_bc26__testmultiplegenomes.RAST.CDS.2138

8. Malonyl Coenzyme A-Acp Transacylase, EC 2.3.1.-, 2.3.1.0, 2.3.1.39
   acyl carrier protein + Malonyl-CoA ⇌ CoA + Malonyl-[acyl-carrier protein]  (cytosol)
   Genes: Psychrobacter_glaciei_S31_bc26__testmultiplegenomes.RAST.CDS.2040 or Psychrobacter_glaciei_S31_bc26__testmultiplegenomes.RAST.CDS.2042

9. Acetyl Coenzyme A Acp Transacylase, EC 2.3.1.-, 2.3.1.179, 2.3.1.180
   acyl carrier protein + Acetyl-CoA ⇌ Acetyl-ACP + CoA  (cytosol)
   Genes: Psychrobacter_glaciei_S31_bc26__testmultiplegenomes.RAST.CDS.2040

10. fatty-acid-CoA thioesterase (dodecanoate), EC 3.1.2.2
   Dodecanoyl-CoA (n-C12:0CoA) + H2O → CoA + laurate + H+  (cytosol)
   Genes: Psychrobacter_glaciei_S31_bc26__testmultiplegenomes.RAST.CDS.84

11. fatty-acid-CoA thioesterase (tetradecenoate)
   H2O + Tetradecenoyl-CoA (n-C14:1CoA) → CoA + H+ + tetradecenoate (n-C14:1)  (cytosol)
   Genes: Psychrobacter_glaciei_S31_bc26__testmultiplegenomes.RAST.CDS.84

12. fatty-acid-CoA thioesterase (hexadecanoate), EC 3.1.2.2, 3.1.2.22
   H2O + Palmitoyl-CoA (n-C16:0CoA) → CoA + H+ + Hexadecanoate (n-C16:0)  (cytosol)
   Genes: Psychrobacter_glaciei_S31_bc26__testmultiplegenomes.RAST.CDS.84

13. fatty-acid-CoA thioesterase (octadecanoate), EC 3.1.2.2
   H2O + Stearoyl-CoA (n-C18:0CoA) → CoA + H+ + octadecanoate (n-C18:0)  (cytosol)
   Genes: Psychrobacter_glaciei_S31_bc26__testmultiplegenomes.RAST.CDS.84

14. fatty-acid-CoA thioesterase (tetradecanoate)
   H2O + Tetradecanoyl-CoA (n-C14:0CoA) → CoA + H+ + tetradecanoate (n-C14:0)  (cytosol)
   Genes: Psychrobacter_glaciei_S31_bc26__testmultiplegenomes.RAST.CDS.84

Genes: Psychrobacter_glaciei_S31_bc26__testmultiplegenomes.RAST.CDS.2369, Psychrobacter_glaciei_S31_bc26__testmultiplegenomes.RAST.CDS.920, Psychrobacter_glaciei_S31_bc26__testmultiplegenomes.RAST.CDS.155, Psychrobacter_glaciei_S31_bc26__testmultiplegenomes.RAST.CDS.1070, Psychrobacter_glaciei_S31_bc26__testmultiplegenomes.RAST.CDS.1390, Psychrobacter_glaciei_S31_bc26__testmultiplegenomes.RAST.CDS.1624, Psychrobacter_glaciei_S31_bc26__testmultiplegenomes.RAST.CDS.2508, Psychrobacter_glaciei_S31_bc26__testmultiplegenomes.RAST.CDS.2138, Psychrobacter_glaciei_S31_bc26__testmultiplegenomes.RAST.CDS.2040, Psychrobacter_glaciei_S31_bc26__testmultiplegenomes.RAST.CDS.84, Psychrobacter_glaciei_S31_bc26__testmultiplegenomes.RAST.CDS.2042